ZNF689
Organism: Homo sapiens
Evidence: text mining, prediction, high-throughput screens or automatic expansion of pathway diagrams; not curated as such by hand
Identifier: Q96CS4
Protein name: Zinc finger protein 689

Text-mined or predicted regulation:
1. E2F4 (Transcription factor E2F4) regulates transcription of ZNF689 [HTRIdb, PAZAR, DoRothEA confidence D; PMID 17531812]
2. Transcription factors without a cited paper, each regulates transcription of ZNF689: CEBPA, CTCF, E2F1, ETS1, GATA3, HNF4A, MITF, TFAP2C [PAZAR, DoRothEA confidence D]; FOS [ENCODE-proximal, PAZAR, DoRothEA confidence D]; IRF3 [ReMap, DoRothEA confidence D]; NFYA, NFYB, SIX5, SP1, YY1 [ENCODE-proximal]